Organism: Clostridium collagenovorans DSM 3089. Proteins placed by automatic annotation (unreviewed entries).

Member: beta-ketoacyl-[acyl-carrier-protein] synthase III (EC 2.3.1.180); branched-chain beta-ketoacyl-[acyl-carrier-protein] synthase (EC 2.3.1.300). Genes: fabH (SAMN02745196_02132, A0A1M5X9Z8)
  malonyl-[ACP] + acetyl-CoA + H(+) = 3-oxobutanoyl-[ACP] + CO2 + CoA [RHEA:12080]
  2-methylpropanoyl-CoA + malonyl-[ACP] + H(+) = 4-methyl-3-oxopentanoyl-[ACP] + CO2 + CoA [RHEA:42268]
  3-methylbutanoyl-CoA + malonyl-[ACP] + H(+) = 5-methyl-3-oxohexanoyl-[ACP] + CO2 + CoA [RHEA:42272]
  (2S)-2-methylbutanoyl-CoA + malonyl-[ACP] + H(+) = (4S)-4-methyl-3-oxohexanoyl-[ACP] + CO2 + CoA [RHEA:42276]
Member: 3-oxoacyl-[acyl-carrier-protein] reductase (EC 1.1.1.100). Genes: SAMN02745196_02128 (A0A1M5X9A5)
  a (3R)-hydroxyacyl-[ACP] + NADP(+) = a 3-oxoacyl-[ACP] + NADPH + H(+) [RHEA:17397]
Member: beta-ketoacyl-[acyl-carrier-protein] synthase I (EC 2.3.1.41); beta-ketoacyl-[acyl-carrier-protein] synthase II (EC 2.3.1.179). Genes: SAMN02745196_02127 (A0A1M5X9E3)
  a fatty acyl-[ACP] + malonyl-[ACP] + H(+) = a 3-oxoacyl-[ACP] + holo-[ACP] + CO2 [RHEA:22836]
  (9Z)-hexadecenoyl-[ACP] + malonyl-[ACP] + H(+) = 3-oxo-(11Z)-octadecenoyl-[ACP] + holo-[ACP] + CO2 [RHEA:55040]
Other members. Genes: acpP (SAMN02745196_00307, A0A1M5STL6), SAMN02745196_02126 (A0A1M5X974), acpP (SAMN02745196_02131, A0A1M5X9E0)

Pathway: fatty acid biosynthesis (lipid metabolism) in Clostridium collagenovorans DSM 3089.
